Organism: Solanum lycopersicum

Inferred computationally, by protein orthology, from the curated rice pathway; names of forms and residue numbers follow that pathway's proteins.

Steps (the source gives no order):

(1) Translocation of FDML1:FDML2 heterodimer
Inputs: FDML1:FDML2 heterodimer
Outputs: FDML1:FDML2 heterodimer
Takes place in: cytosol
Where:
  FDML1:FDML2 heterodimer = complex of Homologues of FDML1, Ghost homologue of FDML2
  Homologues of FDML1 = any of LOC101256002, Solyc06g076200.1, Solyc06g005550.2, Solyc06g076210.2

(2) Translocation of Hd3a:14-3-3 protein heterotetramer
Inputs: Hd3a:GF14C heterotetramer
Outputs: Hd3a:GF14C heterotetramer
Takes place in: cytosol
Where:
  Hd3a:GF14C heterotetramer = complex of 2 Homologues of 14-3-3 (LOC_Os02g36974), 2 Ghost homologue of Hd3a
  Homologues of 14-3-3 (LOC_Os02g36974) = any of LOC101255667, tft4

Participating genes (6): LOC101255667, LOC101256002, Solyc06g005550.2, Solyc06g076200.1, Solyc06g076210.2, tft4

These steps make up the pathway: Flower development
Plant Reactome R-SLY-9609102; GO: flower development (GO:0009908)

Parent pathway: Reproductive structure development